Protein modification > phosphorylation > AGC protein kinase superfamily > protein kinase (PDK)
Asparagus officinalis, MapMan bin assignment (PLAZA 5.0)

Identifier: 18.4.6.2
Parent bin: Protein modification > phosphorylation > AGC protein kinase superfamily

Genes assigned to this bin (1):
- evm.TU.AsparagusV1_02.697.V1.1
